# Folate biosynthesis - Fluviicola taffensis
KEGG pathway fte00790
Organism: Fluviicola taffensis (Prokaryotes > Bacteria > Bacteroidota > Fluviicola)
The steps and any description are KEGG's general ones. This genome's genes are matched to them by orthology.
Class: Metabolism > Metabolism of cofactors and vitamins

## Tetrahydrofolate biosynthesis, GTP => THF (module M00126, complete in this genome)
Step 1: GTP => Formamidopyrimidine nucleoside triphosphate. GTP + H2O <=> Formamidopyrimidine nucleoside triphosphate (R00428, EC 3.5.4.16). Catalysed by GTP cyclohydrolase IA: Fluta_1034.
Step 2: Formamidopyrimidine nucleoside triphosphate => 2,5-Diaminopyrimidine nucleoside triphosphate. Formamidopyrimidine nucleoside triphosphate + H2O <=> 2,5-Diaminopyrimidine nucleoside triphosphate + Formate (R05046, EC 3.5.4.16). Catalysed by GTP cyclohydrolase IA: Fluta_1034.
Step 3: 2,5-Diaminopyrimidine nucleoside triphosphate <=> 2,5-Diamino-6-(5'-triphosphoryl-3',4'-trihydroxy-2'-oxopentyl)-amino-4-oxopyrimidine (R05048, EC 3.5.4.16). Catalysed by GTP cyclohydrolase IA: Fluta_1034.
Step 4: 2,5-Diamino-6-(5'-triphosphoryl-3',4'-trihydroxy-2'-oxopentyl)-amino-4-oxopyrimidine => 7,8-Dihydroneopterin 3'-triphosphate. 7,8-Dihydroneopterin 3'-triphosphate + H2O <=> 2,5-Diamino-6-(5'-triphosphoryl-3',4'-trihydroxy-2'-oxopentyl)-amino-4-oxopyrimidine (R04639, EC 3.5.4.16). Catalysed by GTP cyclohydrolase IA: Fluta_1034.
Step 5: 7,8-Dihydroneopterin 3'-triphosphate => Dihydroneopterin phosphate. Reaction R04638. No gene is listed for this step.
Step 6: Dihydroneopterin phosphate => 7,8-Dihydroneopterin. Reaction R04621. No gene is listed for this step.
  Alternative to steps 5-6: 7,8-Dihydroneopterin 3'-triphosphate => 7,8-Dihydroneopterin. 7,8-Dihydroneopterin 3'-triphosphate + 3 H2O <=> 7,8-Dihydroneopterin + 3 Orthophosphate (R04620, EC 3.1.3.1). Catalysed by alkaline phosphatase D: Fluta_1210.
Step 7: 7,8-Dihydroneopterin => 6-(Hydroxymethyl)-7,8-dihydropterin. 7,8-Dihydroneopterin <=> Glycolaldehyde + 6-(Hydroxymethyl)-7,8-dihydropterin (R03504, EC 4.1.2.25). Catalysed by 7,8-dihydroneopterin aldolase/epimerase/oxygenase: Fluta_1540.
Step 8: 6-(Hydroxymethyl)-7,8-dihydropterin => 6-Hydroxymethyl-7,8-dihydropterin diphosphate. ATP + 6-(Hydroxymethyl)-7,8-dihydropterin <=> AMP + 6-Hydroxymethyl-7,8-dihydropterin diphosphate (R03503, EC 2.7.6.3). Catalysed by 2-amino-4-hydroxy-6-hydroxymethyldihydropteridine diphosphokinase: Fluta_2511.
Step 9: From the product of step 7: 6-(Hydroxymethyl)-7,8-dihydropterin => Dihydropteroate. 6-(Hydroxymethyl)-7,8-dihydropterin + 4-Aminobenzoate <=> Dihydropteroate + H2O (R03066, EC 2.5.1.15). Catalysed by dihydropteroate synthase: Fluta_3166.
Step 10: From the product of step 8: 6-Hydroxymethyl-7,8-dihydropterin diphosphate => Dihydropteroate. 6-Hydroxymethyl-7,8-dihydropterin diphosphate + 4-Aminobenzoate <=> Diphosphate + Dihydropteroate (R03067, EC 2.5.1.15). Catalysed by dihydropteroate synthase: Fluta_3166.
Step 11: Dihydropteroate => Dihydrofolate. ATP + Dihydropteroate + L-Glutamate <=> ADP + Orthophosphate + Dihydrofolate (R02237, EC 6.3.2.12, 6.3.2.17). Catalysed by dihydrofolate synthase / folylpolyglutamate synthase: Fluta_2537.
Step 12: Dihydrofolate <=> Tetrahydrofolate. Tetrahydrofolate + NAD+ <=> Dihydrofolate + NADH + H+ (R00936, EC 1.5.1.3). Catalysed by dihydrofolate reductase: Fluta_0816. Alternatively: Tetrahydrofolate + NADP+ <=> Dihydrofolate + NADPH + H+ (R00939, EC 1.5.1.3). Catalysed by dihydrofolate reductase: Fluta_0816.

## PreQ1 biosynthesis, GTP => 7-Aminomethyl-7-deazaguanine (module M00988, partly present)
Step 1: GTP => Formamidopyrimidine nucleoside triphosphate. Reaction R00428 (Fluta_1034), as in step 1 of module M00126.
Step 2: Formamidopyrimidine nucleoside triphosphate => 2,5-Diaminopyrimidine nucleoside triphosphate. Reaction R05046 (Fluta_1034), as in step 2 of module M00126.
Step 3: 2,5-Diaminopyrimidine nucleoside triphosphate => 2,5-Diamino-6-(5'-triphosphoryl-3',4'-trihydroxy-2'-oxopentyl)-amino-4-oxopyrimidine. Reaction R05048 (Fluta_1034), as in step 3 of module M00126.
Step 4: 2,5-Diamino-6-(5'-triphosphoryl-3',4'-trihydroxy-2'-oxopentyl)-amino-4-oxopyrimidine => 7,8-Dihydroneopterin 3'-triphosphate. Reaction R04639 (Fluta_1034), as in step 4 of module M00126.
Step 5: 7,8-Dihydroneopterin 3'-triphosphate => 6-Carboxy-5,6,7,8-tetrahydropterin. 7,8-Dihydroneopterin 3'-triphosphate + H2O <=> 6-Carboxy-5,6,7,8-tetrahydropterin + Acetaldehyde + Triphosphate (R09959, EC 4.1.2.50). Catalysed by 6-pyruvoyltetrahydropterin/6-carboxytetrahydropterin synthase: Fluta_0937, Fluta_1033.
Step 6: 6-Carboxy-5,6,7,8-tetrahydropterin => 7-Carboxy-7-carbaguanine. 6-Carboxy-5,6,7,8-tetrahydropterin <=> 7-Carboxy-7-carbaguanine + Ammonia (R10002, EC 4.3.99.3). Catalysed by 7-carboxy-7-deazaguanine synthase: Fluta_3901.
Step 7: 7-Carboxy-7-carbaguanine => 7-Cyano-7-carbaguanine. Reaction R09978. No gene is listed for this step.
Step 8: 7-Cyano-7-carbaguanine => 7-Aminomethyl-7-carbaguanine. Reaction R07605. No gene is listed for this step.

## Further reactions
  GTP => 2,5-Diamino-6-(5-phospho-D-ribosylamino)pyrimidin-4(3H)-one. GTP + 4 H2O <=> Formate + 2,5-Diamino-6-(5-phospho-D-ribosylamino)pyrimidin-4(3H)-one + 2 Orthophosphate (R00425, EC 3.5.4.25). Catalysed by 3,4-dihydroxy 2-butanone 4-phosphate synthase / GTP cyclohydrolase II: Fluta_3460.
  7,8-Dihydroneopterin 3'-triphosphate => 6-Pyruvoyltetrahydropterin. 7,8-Dihydroneopterin 3'-triphosphate <=> 6-Pyruvoyltetrahydropterin + Triphosphate (R04286, EC 4.2.3.12). Catalysed by 6-pyruvoyltetrahydropterin/6-carboxytetrahydropterin synthase: Fluta_0937, Fluta_1033.
  7,8-Dihydroneopterin => 7,8-Dihydroxanthopterin. 7,8-Dihydroneopterin + Oxygen <=> 7,8-Dihydroxanthopterin + Formate + Glycolaldehyde (R11037, EC 1.13.11.81). Catalysed by 7,8-dihydroneopterin aldolase/epimerase/oxygenase: Fluta_1540.
  7,8-Dihydroneopterin <=> 7,8-Dihydromonapterin (R11073, EC 5.1.99.8). Catalysed by 7,8-dihydroneopterin aldolase/epimerase/oxygenase: Fluta_1540.
  Dihydrofolate <=> Folate. Dihydrofolate + NAD+ <=> Folate + NADH + H+ (R02235, EC 1.5.1.3). Catalysed by dihydrofolate reductase: Fluta_0816.
  Folate => Tetrahydrofolate. Tetrahydrofolate + 2 NAD+ <=> Folate + 2 NADH + 2 H+ (R00937, EC 1.5.1.3). Catalysed by dihydrofolate reductase: Fluta_0816.
  Tetrahydrofolate <=> THF-L-glutamate. ATP + Tetrahydrofolate + L-Glutamate <=> ADP + Orthophosphate + THF-L-glutamate (R00942, EC 6.3.2.17). Catalysed by dihydrofolate synthase / folylpolyglutamate synthase: Fluta_2537.
  Folate => Tetrahydrofolate. Tetrahydrofolate + 2 NADP+ <=> Folate + 2 NADPH + 2 H+ (R00940, EC 1.5.1.3). Catalysed by dihydrofolate reductase: Fluta_0816.
  Dihydrofolate <=> Folate. Dihydrofolate + NADP+ <=> Folate + NADPH + H+ (R02236, EC 1.5.1.3). Catalysed by dihydrofolate reductase: Fluta_0816.
  7,8-Dihydrobiopterin => Tetrahydrobiopterin. Tetrahydrobiopterin + NADP+ <=> 7,8-Dihydrobiopterin + NADPH + H+ (R11765, EC 1.5.1.3). Catalysed by dihydrofolate reductase: Fluta_0816.
  Chorismate => 4-Amino-4-deoxychorismate. Chorismate + L-Glutamine <=> 4-Amino-4-deoxychorismate + L-Glutamate (R01716, EC 2.6.1.85). Catalysed by para-aminobenzoate synthetase component I: Fluta_0408.
  THF-polyglutamate <=> THF-polyglutamate. ATP + THF-polyglutamate(n) + L-Glutamate <=> ADP + Orthophosphate + THF-polyglutamate(n+1) (R04241, EC 6.3.2.17). Catalysed by dihydrofolate synthase / folylpolyglutamate synthase: Fluta_2537.

## Modules complete in this genome
  Tetrahydrofolate biosynthesis, GTP => THF (M00126)
